Arginine biosynthesis - Hankyongella ginsenosidimutans
KEGG pathway hgn00220
Organism: Hankyongella ginsenosidimutans (Prokaryotes > Bacteria > Alphaproteobacteria > Hankyongella)
Genes are placed on KEGG's reference pathway by orthology. The organism may not use every step.
Only part of this genome's gene assignments is listed here.
Class: Metabolism > Amino acid metabolism

## Ornithine-ammonia cycle (module M00978, partly present)
1) Ammonia => L-Glutamine. ATP + L-Glutamate + Ammonia <=> ADP + Orthophosphate + L-Glutamine (R00253, EC 6.3.1.2). Catalysed by glutamine synthetase: glnA (E6W36_10415).
2) L-Glutamine => Carbamoyl phosphate. Reaction R00575.
3) Carbamoyl phosphate => L-Citrulline. Carbamoyl phosphate + L-Ornithine <=> Orthophosphate + L-Citrulline (R01398, EC 2.1.3.3). Catalysed by ornithine carbamoyltransferase: argF (E6W36_08245).
4) L-Citrulline => N-(L-Arginino)succinate. Reaction R01954.
5) N-(L-Arginino)succinate => L-Arginine. N-(L-Arginino)succinate <=> Fumarate + L-Arginine (R01086, EC 4.3.2.1). Catalysed by argininosuccinate lyase: argH (E6W36_00260), argH (E6W36_15930).
6) L-Arginine => CO2 + Ammonia. Reaction R13308.

## Further reactions
- N-Acetyl-L-glutamate 5-semialdehyde => N-Acetylornithine. N-Acetylornithine + 2-Oxoglutarate <=> N-Acetyl-L-glutamate 5-semialdehyde + L-Glutamate (R02283, EC 2.6.1.11). Catalysed by acetylornithine/N-succinyldiaminopimelate aminotransferase: E6W36_08250.
- L-Glutamine => Ammonia. L-Glutamine + H2O <=> L-Glutamate + Ammonia (R00256, EC 3.5.1.2). Catalysed by phosphoribosylformylglycinamidine synthase subunit PurQ / glutaminase: purQ (E6W36_04080).
